Peptidoglycan biosynthesis in Liquorilactobacillus cacaonum DSM 21116

Class: Cell wall biogenesis. Proteins placed by automatic annotation (unreviewed entries).

Member: D-alanine--D-alanine ligase (EC 6.3.2.4). Genes: ddl (FC80_GL000852, A0A0R2CHT0)
  2 D-alanine + ATP = D-alanyl-D-alanine + ADP + phosphate + H(+) [RHEA:11224]
Member: UDP-N-acetylmuramate dehydrogenase (EC 1.3.1.98). Genes: murB (FC80_GL000483, A0A0R2CJR3)
  UDP-N-acetyl-alpha-D-muramate + NADP(+) = UDP-N-acetyl-3-O-(1-carboxyvinyl)-alpha-D-glucosamine + NADPH + H(+) [RHEA:12248]
Member: glutamate racemase (EC 5.1.1.3). Genes: murI (FC80_GL001135, A0A0R2CIT9)
  L-glutamate = D-glutamate [RHEA:12813]
Member: UDP-N-acetylmuramoyl-L-alanine--D-glutamate ligase (EC 6.3.2.9). Genes: murD (FC80_GL000716, A0A0R2CHB6)
  UDP-N-acetyl-alpha-D-muramoyl-L-alanine + D-glutamate + ATP = UDP-N-acetyl-alpha-D-muramoyl-L-alanyl-D-glutamate + ADP + phosphate + H(+) [RHEA:16429]
Member: UDP-N-acetylglucosamine 1-carboxyvinyltransferase (EC 2.5.1.7). Genes: murA (FC80_GL000816, A0A0R2CH57), murA (FC80_GL000037, A0A0R2CNY1)
  phosphoenolpyruvate + UDP-N-acetyl-alpha-D-glucosamine = UDP-N-acetyl-3-O-(1-carboxyvinyl)-alpha-D-glucosamine + phosphate [RHEA:18681]
Member: phospho-N-acetylmuramoyl-pentapeptide-transferase (EC 2.7.8.13). Genes: mraY (FC80_GL000715, A0A0R2CLA5)
  UDP-N-acetyl-alpha-D-muramoyl-L-alanyl-gamma-D-glutamyl-L-lysyl-D-alanyl-D-alanine + di-trans,octa-cis-undecaprenyl phosphate = Mur2Ac(oyl-L-Ala-gamma-D-Glu-L-Lys-D-Ala-D-Ala)-di-trans,octa-cis-undecaprenyl diphosphate + UMP [RHEA:21920]
Member: undecaprenyldiphospho-muramoylpentapeptide beta-N-acetylglucosaminyltransferase (EC 2.4.1.227). Genes: murG (FC80_GL000717, A0A0R2CRG8)
  Mur2Ac(oyl-L-Ala-gamma-D-Glu-L-Lys-D-Ala-D-Ala)-di-trans,octa-cis-undecaprenyl diphosphate + UDP-N-acetyl-alpha-D-glucosamine = beta-D-GlcNAc-(1->4)-Mur2Ac(oyl-L-Ala-gamma-D-Glu-L-Lys-D-Ala-D-Ala)-di-trans,octa-cis-undecaprenyl diphosphate + UDP + H(+) [RHEA:23192]
Member: UDP-N-acetylmuramate--L-alanine ligase (EC 6.3.2.8). Genes: murC (FC80_GL000596, A0A0R2CFY8)
  UDP-N-acetyl-alpha-D-muramate + L-alanine + ATP = UDP-N-acetyl-alpha-D-muramoyl-L-alanine + ADP + phosphate + H(+) [RHEA:23372]
Member: UDP-N-acetylmuramoyl-L-alanyl-D-glutamate--2,6-diaminopimelate ligase (EC 6.3.2.13). Genes: murE (FC80_GL000714, A0A0R2CSV7)
  UDP-N-acetyl-alpha-D-muramoyl-L-alanyl-D-glutamate + meso-2,6-diaminopimelate + ATP = UDP-N-acetyl-alpha-D-muramoyl-L-alanyl-gamma-D-glutamyl-meso-2,6-diaminopimelate + ADP + phosphate + H(+) [RHEA:23676]
Member: UDP-N-acetylmuramoyl-tripeptide--D-alanyl-D-alanine ligase (EC 6.3.2.10). Genes: murF (FC80_GL000048, A0A0R2CMW4)
  D-alanyl-D-alanine + UDP-N-acetyl-alpha-D-muramoyl-L-alanyl-gamma-D-glutamyl-meso-2,6-diaminopimelate + ATP = UDP-N-acetyl-alpha-D-muramoyl-L-alanyl-gamma-D-glutamyl-meso-2,6-diaminopimeloyl-D-alanyl-D-alanine + ADP + phosphate + H(+) [RHEA:28374]
  UDP-N-acetyl-alpha-D-muramoyl-L-alanyl-gamma-D-glutamyl-L-lysine + D-alanyl-D-alanine + ATP = UDP-N-acetyl-alpha-D-muramoyl-L-alanyl-gamma-D-glutamyl-L-lysyl-D-alanyl-D-alanine + ADP + phosphate + H(+) [RHEA:16085]
Member: lipid II isoglutaminyl synthase (glutamine-hydrolyzing) (EC 6.3.5.13); glutaminase (EC 3.5.1.2). Genes: gatD (FC80_GL000800, A0A0R2CGQ8)
  beta-D-GlcNAc-(1->4)-Mur2Ac(oyl-L-Ala-gamma-D-Glu-L-Lys-D-Ala-D-Ala)-di-trans,octa-cis-undecaprenyl diphosphate + L-glutamine + ATP + H2O = beta-D-GlcNAc-(1->4)-Mur2Ac(oyl-L-Ala-D-isoglutaminyl-L-Lys-D-Ala-D-Ala)-di-trans,octa-cis-undecaprenyl diphosphate + L-glutamate + ADP + phosphate + H(+) [RHEA:57928]
  L-glutamine + H2O = L-glutamate + NH4(+) [RHEA:15889]
Member: lipid II isoglutaminyl synthase (glutamine-hydrolyzing) (EC 6.3.5.13). Genes: murT (FC80_GL000801, A0A0R2CR77)
  beta-D-GlcNAc-(1->4)-Mur2Ac(oyl-L-Ala-gamma-D-Glu-L-Lys-D-Ala-D-Ala)-di-trans,octa-cis-undecaprenyl diphosphate + L-glutamine + ATP + H2O = beta-D-GlcNAc-(1->4)-Mur2Ac(oyl-L-Ala-D-isoglutaminyl-L-Lys-D-Ala-D-Ala)-di-trans,octa-cis-undecaprenyl diphosphate + L-glutamate + ADP + phosphate + H(+) [RHEA:57928]
  beta-D-GlcNAc-(1->4)-Mur2Ac(oyl-L-Ala-gamma-D-O-P-Glu-L-Lys-D-Ala-D-Ala)-di-trans,octa-cis-undecaprenyl diphosphate + NH4(+) = beta-D-GlcNAc-(1->4)-Mur2Ac(oyl-L-Ala-D-isoglutaminyl-L-Lys-D-Ala-D-Ala)-di-trans,octa-cis-undecaprenyl diphosphate + phosphate + H(+) [RHEA:57932]
  beta-D-GlcNAc-(1->4)-Mur2Ac(oyl-L-Ala-gamma-D-Glu-L-Lys-D-Ala-D-Ala)-di-trans,octa-cis-undecaprenyl diphosphate + ATP = beta-D-GlcNAc-(1->4)-Mur2Ac(oyl-L-Ala-gamma-D-O-P-Glu-L-Lys-D-Ala-D-Ala)-di-trans,octa-cis-undecaprenyl diphosphate + ADP [RHEA:59488]
Other members. Genes: FC80_GL000504 (A0A0R2CIQ1), FC80_GL000274 (A0A0R2CKD5), FC80_GL001745 (A0A0R2CQ87)
